A KEGG organism pathway
Organism: Ketogulonicigenium vulgare Y25 (Prokaryotes > Bacteria > Alphaproteobacteria > Ketogulonicigenium)
The steps and any description are KEGG's general ones. This genome's genes are matched to them by orthology.

Reaction sequence 1
(1) D-Glucose 1-phosphate => dTDP-glucose. dTTP + D-Glucose 1-phosphate <=> Diphosphate + dTDP-glucose (R02328, EC 2.7.7.24). Catalysed by glucose-1-phosphate thymidylyltransferase: EIO_0054.
(2) dTDP-glucose => dTDP-4-oxo-6-deoxy-D-glucose. dTDP-glucose <=> dTDP-4-oxo-6-deoxy-D-glucose + H2O (R06513, EC 4.2.1.46). Catalysed by dTDP-glucose 4,6-dehydratase: EIO_2670.
(3) dTDP-4-oxo-6-deoxy-D-glucose <=> dTDP-4-dehydro-beta-L-rhamnose (R06514, EC 5.1.3.13). Catalysed by dTDP-4-dehydrorhamnose 3,5-epimerase: EIO_2669.
(4) dTDP-4-dehydro-beta-L-rhamnose => dTDP-L-rhamnose. dTDP-L-rhamnose + NADP+ <=> dTDP-4-dehydro-beta-L-rhamnose + NADPH + H+ (R02777, EC 1.1.1.133). Catalysed by dTDP-4-dehydrorhamnose reductase: EIO_0055.

Further reactions
- D-Glucose 1-phosphate <=> D-Glucose 6-phosphate (R08639, EC 5.4.2.2). Catalysed by phosphoglucomutase: pgm (EIO_1761).
- 1D-myo-Inositol 3-phosphate => myo-Inositol. 1D-myo-Inositol 3-phosphate + H2O <=> myo-Inositol + Orthophosphate (R01187, EC 3.1.3.25). Catalysed by myo-inositol-1(or 4)-monophosphatase: EIO_2205, suhB (EIO_3151).
- D-Glucose => D-Glucose 6-phosphate. ATP + D-Glucose <=> ADP + D-Glucose 6-phosphate (R00299, EC 2.7.1.2). Catalysed by glucokinase: EIO_1719.

Compounds on the reference map, across all species
D-Glucose; D-Glucose 6-phosphate; D-Glucose 1-phosphate; myo-Inositol; Streptomycin; dTDP-4-dehydro-beta-L-rhamnose; 2,4,6/3,5-Pentahydroxycyclohexanone; dTDP-glucose; Streptidine 6-phosphate; Streptomycin 6-phosphate; 1-Amino-1-deoxy-scyllo-inositol; Dihydrostreptomycin 6-phosphate; 1-Amino-1-deoxy-scyllo-inositol 4-phosphate; 1-Guanidino-1-deoxy-scyllo-inositol 4-phosphate; 1D-1-Guanidino-3-amino-1,3-dideoxy-scyllo-inositol; dTDP-L-rhamnose; dTDP-L-dihydrostreptose; 1D-myo-Inositol 3-phosphate; 1-Guanidino-1-deoxy-scyllo-inositol; 1D-1-Guanidino-1-deoxy-3-dehydro-scyllo-inositol; O-(1->4)-alpha-L-Dihydrostreptosyl-streptidine 6-phosphate; NDP-N-methyl-L-glucosamine; N1-Amidinostreptamine 6-phosphate; dTDP-4-oxo-6-deoxy-D-glucose

This pathway is Streptomycin biosynthesis - Ketogulonicigenium vulgare Y25.
KEGG pathway kvu00521
Class: Metabolism > Biosynthesis of other secondary metabolites

Streptomycin is an aminocyclitol-aminoglycoside antibiotic produced by Streptomyces griseus. Streptomycin consists of aminocyclitol (streptidine), 6-deoxyhexose (streptose), and N-methyl-L-glucosamine moieties, which are formed by independent biosynthetic pathways. All of the moieties are derived from D-glucose. The streptidine moiety is synthesized via myo-inositol, which is then oxidized at C-1 and transaminated to give scyllo-inosamine. After phosphorylation, the compound is transamidinated by arginine. The same procedure is repeated at the C-3 position. The streptose moiety is made from D-glucose via a dTDP-glucose pathway. The exact biosynthetic route for the N-methyl-L-glucosamine moiety is unknown, though the biosynthetic gene cluster have been proposed.

Modules complete in this genome
- dTDP-L-Rha biosynthesis, Glc-1P => dTDP-L-Rha (M00793)

Related pathways
- Polyketide sugar unit biosynthesis
